A KEGG organism pathway
Organism: Corynebacterium cystitidis (Prokaryotes > Bacteria > Actinomycetota > Corynebacterium)
Derived from the reference map by orthology, which does not show that the pathway is active here.

[Reaction sequence 1]
(1) 3-Phospho-D-glycerate => 3-Phosphonooxypyruvate. 3-Phospho-D-glycerate + NAD+ <=> 3-Phosphonooxypyruvate + NADH + H+ (R01513, EC 1.1.1.95). Catalysed by D-3-phosphoglycerate dehydrogenase / 2-oxoglutarate reductase: serA (SAMEA4530656_1298).
(2) 3-Phosphonooxypyruvate => O-Phospho-L-serine. O-Phospho-L-serine + 2-Oxoglutarate <=> 3-Phosphonooxypyruvate + L-Glutamate (R04173, EC 2.6.1.52). Catalysed by phosphoserine aminotransferase: serC (SAMEA4530656_1667).
(3) O-Phospho-L-serine => L-Serine. O-Phospho-L-serine + H2O <=> L-Serine + Orthophosphate (R00582, EC 3.1.3.3). Catalysed by phosphoserine phosphatase: serB_1 (SAMEA4530656_0316).

[Reaction sequence 2 (genes listed for only part of it)]
(1) D-Ribulose 5-phosphate + Formaldehyde => D-arabino-Hex-3-ulose 6-phosphate. Reaction R05338. No gene is listed for this step.
(2) D-arabino-Hex-3-ulose 6-phosphate => D-Fructose 6-phosphate. Reaction R05339. No gene is listed for this step.
(3) D-Fructose 6-phosphate => D-Fructose 1,6-bisphosphate. ATP + D-Fructose 6-phosphate <=> ADP + D-Fructose 1,6-bisphosphate (R00756, EC 2.7.1.11). Catalysed by ATP-dependent phosphofructokinase / diphosphate-dependent phosphofructokinase: pfkA (SAMEA4530656_1317).
(4) D-Fructose 1,6-bisphosphate <=> D-Glyceraldehyde 3-phosphate. D-Fructose 1,6-bisphosphate <=> Glycerone phosphate + D-Glyceraldehyde 3-phosphate (R01068, EC 4.1.2.13). Catalysed by fructose-bisphosphate aldolase, class II: fba (SAMEA4530656_0084).

[Further reactions]
  Glycine => L-Serine. 5,10-Methylenetetrahydrofolate + Glycine + H2O <=> Tetrahydrofolate + L-Serine (R00945, EC 2.1.2.1). Catalysed by glycine hydroxymethyltransferase: glyA1 (SAMEA4530656_1503).
  2-Phospho-D-glycerate <=> Phosphoenolpyruvate. 2-Phospho-D-glycerate <=> Phosphoenolpyruvate + H2O (R00658, EC 4.2.1.11). Catalysed by enolase 1/2/3: eno (SAMEA4530656_0538).
  Phosphoenolpyruvate => Oxaloacetate. Orthophosphate + Oxaloacetate <=> H2O + Phosphoenolpyruvate + CO2 (R00345, EC 4.1.1.31). Catalysed by phosphoenolpyruvate carboxylase: ppc_1 (SAMEA4530656_1040), ppc_2 (SAMEA4530656_1700).
  Oxaloacetate => (S)-Malate. (S)-Malate + NAD+ <=> Oxaloacetate + NADH + H+ (R00342, EC 1.1.1.37). Catalysed by malate dehydrogenase: mdh (SAMEA4530656_0428).
  Acetate <=> Acetyl phosphate. ATP + Acetate <=> ADP + Acetyl phosphate (R00315, EC 2.7.2.1). Catalysed by acetate kinase: ackA (SAMEA4530656_0118).
  Acetyl phosphate <=> Acetyl-CoA. Acetyl-CoA + Orthophosphate <=> CoA + Acetyl phosphate (R00230, EC 2.3.1.8). Catalysed by phosphate acetyltransferase: eutD (SAMEA4530656_0117).
  (2R)-3-Sulfolactate => 3-Sulfopyruvate. (2R)-3-Sulfolactate + NAD+ <=> 3-Sulfopyruvate + NADH + H+ (R07136, EC 1.1.1.37). Catalysed by malate dehydrogenase: mdh.
  D-Fructose 1,6-bisphosphate => D-Fructose 6-phosphate. D-Fructose 1,6-bisphosphate + H2O <=> D-Fructose 6-phosphate + Orthophosphate (R00762, EC 3.1.3.11). Catalysed by fructose-1,6-bisphosphatase II: glpX (SAMEA4530656_1484).
  L-Serine => 5,10-Methylenetetrahydromethanopterin. L-Serine + 5,6,7,8-Tetrahydromethanopterin <=> 5,10-Methylenetetrahydromethanopterin + Glycine + H2O (R09099, EC 2.1.2.1). Catalysed by glycine hydroxymethyltransferase: glyA1.
  2-Phospho-D-glycerate <=> 3-Phospho-D-glycerate (R01518, EC 5.4.2.11). Catalysed by 2,3-bisphosphoglycerate-dependent phosphoglycerate mutase: gpmA (SAMEA4530656_2185).

Name of this pathway: Methane metabolism - Corynebacterium cystitidis
KEGG pathway ccys00680
Class: Metabolism > Energy metabolism

[Modules complete in this genome]
  Serine biosynthesis, glycerate-3P => serine (M00020)
